Arginine biosynthesis - Peptoniphilus harei
KEGG pathway phar00220
Organism: Peptoniphilus harei (Prokaryotes > Bacteria > other Bacillota > Peptoniphilus)
Derived from the reference map by orthology, which does not show that the pathway is active here.
Class: Metabolism > Amino acid metabolism

Ornithine-ammonia cycle (module M00978, partly present):
Step 1: Ammonia => L-Glutamine. ATP + L-Glutamate + Ammonia <=> ADP + Orthophosphate + L-Glutamine (R00253, EC 6.3.1.2). Catalysed by glutamine synthetase: glnA (NCTC13077_00242).
Step 2: L-Glutamine => Carbamoyl phosphate. 2 ATP + L-Glutamine + HCO3- + H2O <=> 2 ADP + Orthophosphate + L-Glutamate + Carbamoyl phosphate (R00575, EC 6.3.5.5). Catalysed by carbamoyl-phosphate synthase large subunit: carB (NCTC13077_01036).
Step 3: Carbamoyl phosphate => L-Citrulline. Reaction R01398. No gene is listed for this step.
Step 4: L-Citrulline => N-(L-Arginino)succinate. ATP + L-Citrulline + L-Aspartate <=> AMP + Diphosphate + N-(L-Arginino)succinate (R01954, EC 6.3.4.5). Catalysed by argininosuccinate synthase: argG (NCTC13077_00682).
Step 5: N-(L-Arginino)succinate => L-Arginine. N-(L-Arginino)succinate <=> Fumarate + L-Arginine (R01086, EC 4.3.2.1). Catalysed by argininosuccinate lyase: argH (NCTC13077_00683).
Step 6: L-Arginine => CO2 + Ammonia. Reaction R13308. No gene is listed for this step.

Further reactions:
L-Glutamate <=> Ammonia. L-Glutamate + NAD+ + H2O <=> 2-Oxoglutarate + Ammonia + NADH + H+ (R00243, EC 1.4.1.2). Catalysed by glutamate dehydrogenase: NCTC13077_01245.
L-Glutamine => Ammonia. L-Glutamine + H2O <=> L-Glutamate + Ammonia (R00256, EC 3.5.1.2, 6.3.5.5). Catalysed by glutaminase: glsA_1 (NCTC13077_01579), glsA_2 (NCTC13077_01622); carbamoyl-phosphate synthase large subunit: carB.
2-Oxoglutarate => L-Glutamate. L-Aspartate + 2-Oxoglutarate <=> Oxaloacetate + L-Glutamate (R00355, EC 2.6.1.1). Catalysed by aspartate aminotransferase: NCTC13077_00461, aspC (NCTC13077_01602).
